EMBL GEMs Pseudothermotoga lettingae TMO: Galactose metabolism
Organism: Pseudothermotoga lettingae TMO
4 reactions and 3 genes.
The model file names no subsystems; reactions are grouped by the subsystem or pathway that their identifiers have in BiGG, VMH, KEGG or MetaCyc, so a group may be only a fragment of its pathway.

1. Galactose 1 phosphate uridylyltransferase, EC 2.7.7.64
   Alpha-D-Galactose 1-phosphate + H+ + UTP ⇌ Diphosphate + UDPgalactose  (cytosol)
   Genes: WP_012003149.1 or WP_012003431.1

2. Raffinose galactohydrolase, EC 3.2.1.22
   H2O + Raffinose → D-Galactose + Sucrose  (cytosol)

3. Beta-glucuronidase (tryptophanyl)
   H2O + Tryptophanyl-beta-D-glucuronide → D-Glucuronate + H+ + L-Tryptophan  (cytosol)
   Genes: WP_012003611.1

4. Glucuronosyltransferase (tryptophanyl)
   L-Tryptophan + UDP-D-glucuronate ⇌ UDP + Tryptophanyl-beta-D-glucuronide  (cytosol)

Genes: WP_012003149.1, WP_012003431.1, WP_012003611.1